# Multi-process regulation > Programmed Cell Death (PCD) system > CPR5-CKI signalling pathway

Organism: Cenchrus purpureus
Source: MapMan bin assignment (PLAZA 5.0)

Multi-process regulation > Programmed Cell Death (PCD) system > CPR5-CKI signalling pathway > regulatory nucleoporin (CPR5) (6):
- GWHGAORA060943
- GWHGAORA025422
- GWHGAORA030453
- GWHGAORA060878
- GWHGAORA008097
- GWHGAORA045957

Identifier: 27.2.9
Parent bin: Multi-process regulation > Programmed Cell Death (PCD) system
Child terms with annotated genes: Multi-process regulation > Programmed Cell Death (PCD) system > CPR5-CKI signalling pathway > regulatory nucleoporin (CPR5) (6)
